Thiamine metabolism - Archangium gephyra
KEGG pathway age00730
Organism: Archangium gephyra (Prokaryotes > Bacteria > Myxococcota > Archangium)
The steps and any description are KEGG's general ones. This genome's genes are matched to them by orthology.
Class: Metabolism > Metabolism of cofactors and vitamins

Thiamine salvage pathway, HMP/HET => TMP (module M00899, complete in this genome)
(1) 5-(2-Hydroxyethyl)-4-methylthiazole => 4-Methyl-5-(2-phosphooxyethyl)thiazole. ATP + 5-(2-Hydroxyethyl)-4-methylthiazole <=> ADP + 4-Methyl-5-(2-phosphooxyethyl)thiazole (R04448, EC 2.7.1.50). Catalysed by hydroxyethylthiazole kinase: AA314_07031.
(2) New starting compound: 4-Amino-5-hydroxymethyl-2-methylpyrimidine => 4-Amino-2-methyl-5-(phosphooxymethyl)pyrimidine. ATP + 4-Amino-5-hydroxymethyl-2-methylpyrimidine <=> ADP + 4-Amino-2-methyl-5-(phosphooxymethyl)pyrimidine (R03471, EC 2.7.1.49). Catalysed by hydroxymethylpyrimidine/phosphomethylpyrimidine kinase: AA314_03765, AA314_06785.
(3) 4-Amino-2-methyl-5-(phosphooxymethyl)pyrimidine => 4-Amino-5-hydroxymethyl-2-methylpyrimidine diphosphate. ATP + 4-Amino-2-methyl-5-(phosphooxymethyl)pyrimidine <=> ADP + 4-Amino-5-hydroxymethyl-2-methylpyrimidine diphosphate (R04509, EC 2.7.4.7). Catalysed by hydroxymethylpyrimidine/phosphomethylpyrimidine kinase: AA314_03765, AA314_06785.
(4) 4-Amino-5-hydroxymethyl-2-methylpyrimidine diphosphate + 4-Methyl-5-(2-phosphooxyethyl)thiazole => Thiamin monophosphate. 4-Amino-5-hydroxymethyl-2-methylpyrimidine diphosphate + 4-Methyl-5-(2-phosphooxyethyl)thiazole <=> Diphosphate + Thiamin monophosphate (R03223, EC 2.5.1.3). Catalysed by thiamine-phosphate pyrophosphorylase: AA314_03763, AA314_04668, AA314_07032.

Thiamine biosynthesis, prokaryotes, AIR (+ DXP/glycine) => TMP/TPP (module M00895, partly present)
(1) Sulfur-carrier protein => Adenylyl-[sulfur-carrier protein]. Reaction R07459. No gene is listed for this step.
(2) Adenylyl-[sulfur-carrier protein] => Thiocarboxy-[sulfur-carrier protein]. Reaction R07461. No gene is listed for this step.
(3) New starting compound: Glycine => Iminoglycine. Glycine + Oxygen <=> Iminoglycine + Hydrogen peroxide (R07463, EC 1.4.3.19). Catalysed by glycine oxidase: AA314_04391, AA314_04981, AA314_06226.
(4) 1-Deoxy-D-xylulose 5-phosphate + Iminoglycine + Thiocarboxy-[sulfur-carrier protein] => 2-[(2R,5Z)-2-Carboxy-4-methylthiazol-5(2H)-ylidene]ethyl phosphate. 1-Deoxy-D-xylulose 5-phosphate + Iminoglycine + Thiocarboxy-[sulfur-carrier protein] <=> 2-[(2R,5Z)-2-Carboxy-4-methylthiazol-5(2H)-ylidene]ethyl phosphate + Sulfur-carrier protein + 2 H2O (R10247, EC 2.8.1.10). Catalysed by thiazole synthase: AA314_04669.
(5) 2-[(2R,5Z)-2-Carboxy-4-methylthiazol-5(2H)-ylidene]ethyl phosphate => 2-(2-Carboxy-4-methylthiazol-5-yl)ethyl phosphate. Reaction R09977. No gene is listed for this step.
(6) New starting compound: Aminoimidazole ribotide => 4-Amino-2-methyl-5-(phosphooxymethyl)pyrimidine. Aminoimidazole ribotide + S-Adenosyl-L-methionine <=> 4-Amino-2-methyl-5-(phosphooxymethyl)pyrimidine + 5'-Deoxyadenosine + L-Methionine + Formate + CO (R03472, EC 4.1.99.17). Catalysed by phosphomethylpyrimidine synthase: AA314_06230.
(7) 4-Amino-2-methyl-5-(phosphooxymethyl)pyrimidine => 4-Amino-5-hydroxymethyl-2-methylpyrimidine diphosphate. Reaction R04509 (AA314_03765, AA314_06785), as in step 3 of module M00899.
(8) 4-Amino-5-hydroxymethyl-2-methylpyrimidine diphosphate + 2-(2-Carboxy-4-methylthiazol-5-yl)ethyl phosphate => Thiamin monophosphate. 4-Amino-5-hydroxymethyl-2-methylpyrimidine diphosphate + 2-(2-Carboxy-4-methylthiazol-5-yl)ethyl phosphate <=> Thiamin monophosphate + Diphosphate + CO2 (R10712, EC 2.5.1.3). Catalysed by thiamine-phosphate pyrophosphorylase: AA314_03763, AA314_04668, AA314_07032.
(9) Thiamin monophosphate => Thiamin diphosphate. ATP + Thiamin monophosphate <=> ADP + Thiamin diphosphate (R00617, EC 2.7.4.16). Catalysed by thiamine-monophosphate kinase: AA314_09427.

Further reactions
- Thiamin monophosphate => Thiamine. Thiamin monophosphate + H2O <=> Thiamine + Orthophosphate (R02135, EC 3.1.3.100). Catalysed by ribosome biogenesis GTPase / thiamine phosphate phosphatase: AA314_02344, AA314_07669.
- Thiamin diphosphate => Thiamin monophosphate. Thiamin diphosphate + H2O <=> Thiamin monophosphate + Orthophosphate (R00615, EC 3.6.1.-). Catalysed by ribosome biogenesis GTPase / thiamine phosphate phosphatase: AA314_02344, AA314_07669.
- Thiamin diphosphate => Thiamin triphosphate. Thiamin diphosphate + ADP <=> Thiamin triphosphate + AMP (R11319, EC 2.7.4.3). Catalysed by adenylate kinase: AA314_04750.
- Thiamine => 5-(2-Hydroxyethyl)-4-methylthiazole. Thiamine + Pyridine <=> Heteropyrithiamine + 5-(2-Hydroxyethyl)-4-methylthiazole (R02863, EC 2.5.1.2). Catalysed by thiamine pyridinylase: AA314_04006.
- D-Glyceraldehyde 3-phosphate + Pyruvate => 1-Deoxy-D-xylulose 5-phosphate. Pyruvate + D-Glyceraldehyde 3-phosphate <=> 1-Deoxy-D-xylulose 5-phosphate + CO2 (R05636, EC 2.2.1.7). Catalysed by 1-deoxy-D-xylulose-5-phosphate synthase: AA314_04319.
- [Enzyme]-cysteine + L-Cysteine => [Enzyme]-S-sulfanylcysteine. [Enzyme]-cysteine + L-Cysteine <=> [Enzyme]-S-sulfanylcysteine + L-Alanine (R07460, EC 2.8.1.7). Catalysed by cysteine desulfurase: AA314_03158, AA314_03826, AA314_06684.

Modules complete in this genome
- Thiamine salvage pathway, HMP/HET => TMP (M00899)
